# Tryptophan metabolism - Pseudomonas benzenivorans
KEGG pathway pbez00380
Organism: Pseudomonas benzenivorans (Prokaryotes > Bacteria > other Gammaproteobacteria > Pseudomonas)
Genes are placed on KEGG's reference pathway by orthology. The organism may not use every step.
Only part of this genome's gene assignments is listed here.
Class: Metabolism > Amino acid metabolism

Reactions
  3-Hydroxyanthranilate => Cinnavalininate. 2 3-Hydroxyanthranilate + 4 Oxygen <=> Cinnavalininate + 2 Superoxide + 2 Hydrogen peroxide + 2 H+ (R02670, EC 1.11.1.21). Catalysed by catalase-peroxidase: katG (SBP02_17810).
  (Indol-3-yl)acetamide => Indole-3-acetate. (Indol-3-yl)acetamide + H2O <=> Indole-3-acetate + Ammonia (R03096, EC 3.5.1.4). Catalysed by amidase: SBP02_05155.
  2-Oxoadipate => Glutaryl-CoA. 2-Oxoadipate + CoA + NAD+ <=> Glutaryl-CoA + CO2 + NADH + H+ (R01933, EC 1.2.1.-). Catalysed by dihydrolipoyl dehydrogenase: lpdA (SBP02_09685); 2-oxoglutarate dehydrogenase E2 component (dihydrolipoamide succinyltransferase): odhB (SBP02_09680).
  Crotonoyl-CoA => (S)-3-Hydroxybutanoyl-CoA. (S)-3-Hydroxybutanoyl-CoA <=> Crotonoyl-CoA + H2O (R03026, EC 4.2.1.17). Catalysed by 3-hydroxyacyl-CoA dehydrogenase / enoyl-CoA hydratase / 3-hydroxybutyryl-CoA epimerase / enoyl-CoA isomerase: fadB (SBP02_12910).
  (S)-3-Hydroxybutanoyl-CoA => Acetoacetyl-CoA. (S)-3-Hydroxybutanoyl-CoA + NAD+ <=> Acetoacetyl-CoA + NADH + H+ (R01975, EC 1.1.1.35). Catalysed by 3-hydroxyacyl-CoA dehydrogenase / enoyl-CoA hydratase / 3-hydroxybutyryl-CoA epimerase / enoyl-CoA isomerase: fadB.
  Acetoacetyl-CoA => Acetyl-CoA. 2 Acetyl-CoA <=> CoA + Acetoacetyl-CoA (R00238, EC 2.3.1.9). Catalysed by acetyl-CoA C-acetyltransferase: SBP02_03405, SBP02_10125.
